A KEGG organism pathway
Organism: Kluyvera ascorbata (Prokaryotes > Bacteria > Enterobacteria > Kluyvera)
The steps and any description are KEGG's general ones. This genome's genes are matched to them by orthology.

## Reactions
di-trans,poly-cis-Undecaprenyl diphosphate => di-trans,poly-cis-Undecaprenyl phosphate. di-trans,poly-cis-Undecaprenyl diphosphate + H2O <=> di-trans,poly-cis-Undecaprenyl phosphate + Orthophosphate (R05627, EC 3.6.1.27). Catalysed by undecaprenyl-diphosphatase: uppP (KATP_06520); undecaprenyl-diphosphatase: ybjG (KATP_30660).
UDP-N-acetyl-D-glucosamine + di-trans,poly-cis-Undecaprenyl phosphate => N-Acetyl-alpha-D-glucosaminyl-diphospho-ditrans,octacis-undecaprenol. UDP-N-acetyl-D-glucosamine + di-trans,poly-cis-Undecaprenyl phosphate <=> N-Acetyl-alpha-D-glucosaminyl-diphospho-ditrans,octacis-undecaprenol + UMP (R12859, EC 2.7.8.33). Catalysed by UDP-GlcNAc:undecaprenyl-phosphate/decaprenyl-phosphate GlcNAc-1-phosphate transferase: rfe (KATP_43570).
CDP-glycerol + 4-O-[(2R)-1-Glycerophospho]-N-acetyl-beta-D-mannosaminyl-(1->4)-N-acetyl-alpha-D-glucosaminyl-diphospho-ditrans,octacis-undecaprenol => PolyGroP-WTA. n CDP-glycerol + 4-O-[(2R)-1-Glycerophospho]-N-acetyl-beta-D-mannosaminyl-(1->4)-N-acetyl-alpha-D-glucosaminyl-diphospho-ditrans,octacis-undecaprenol <=> n CMP + PolyGroP-WTA (R12861, EC 2.7.8.12). Catalysed by CDP-glycerol glycerophosphotransferase: KATP_16030.

Name of this pathway: Teichoic acid biosynthesis - Kluyvera ascorbata
KEGG pathway kas00552
Class: Metabolism > Glycan biosynthesis and metabolism

Teichoic acids (TAs) are a class of cell surface glycopolymers found in the cell wall of Gram-positive bacteria. They are anionic polymers consisting of glycerol phosphate (GroP) or ribitol phosphate (RboP) repeat units linked by phosphodiester bonds. There are two types of teichoic acids: wall teichoic acid (WTA), which is attached to peptidoglycan by a disaccharide linkage unit, and lipoteichoic acid (LTA), which is attached to the plasma membrane by the Glc-DAG anchor. The repat units of both WTA and LTA may further be modified by glycosyl residues and/or D-alanine esters, generating structural variations.
